Organism: Brachypodium distachyon
Source: MapMan bin assignment (PLAZA 5.0)

Component POLD1 (1):
- LOC100827521 (DNA polymerase delta catalytic subunit)

Component POLD2 (1):
- LOC100831775 (DNA polymerase delta small subunit)

Component POLD3 (1):
- LOC100831421 (protein IWS1 homolog A)

Component POLD4 (3):
Bradi3g41970, LOC100827592, LOC100836085

MapMan bin: Cell cycle organisation > DNA replication > elongation > DNA polymerase delta complex
Identifier: 13.2.3.2
Parent bin: Cell cycle organisation > DNA replication > elongation
Child terms with annotated genes: Cell cycle organisation > DNA replication > elongation > DNA polymerase delta complex > component POLD1 (1); Cell cycle organisation > DNA replication > elongation > DNA polymerase delta complex > component POLD2 (1); Cell cycle organisation > DNA replication > elongation > DNA polymerase delta complex > component POLD3 (1); Cell cycle organisation > DNA replication > elongation > DNA polymerase delta complex > component POLD4 (3)
